One subsystem of EMBL GEMs Leptonema illini DSM 21528, a genome-scale metabolic model of Leptonema illini DSM 21528: 5 reactions and 3 genes.
The model file names no subsystems; reactions are grouped by the subsystem or pathway that their identifiers have in BiGG, VMH, KEGG or MetaCyc, so a group may be only a fragment of its pathway.

1. Nicotinate-mononucleotide adenylyltransferase, EC 6.3.5.1
   ATP + Deamino-NAD+ + L-Glutamine + H2O => AMP + L-Glutamate + H+ + NAD+ + Diphosphate  (cytosol)
   Genes: WP_002771615.1 or WP_002773972.1

2. Nicotinamide ribonucleotide phosphohydrolase, EC 3.1.3.5
   H2O + NMN => Phosphate + N Ribosylnicotinamide C11H15N2O5  (cytosol)
   Genes: WP_002771468.1

3. Purine nucleoside phosphorylase, EC 2.4.2.1
   Phosphate + N Ribosylnicotinamide C11H15N2O5 <=> H+ + Nicotinamide + Alpha-D-Ribose 1-phosphate  (cytosol)

4. Nucleotide phosphatase, EC 2.4.2.1
   H+ + Nicotinate + Alpha-D-Ribose 1-phosphate => Phosphate + Nicotinate D-ribonucleoside  (cytosol)

5. Nicotinate D-ribonucleotide synthase (ATP), EC 2.7.1.173
   ATP + Nicotinate D-ribonucleoside => ADP + H+ + Nicotinate D-ribonucleotide  (cytosol)
   Genes: WP_002771468.1

Subsystem: NAD Metabolism